PGSC0003DMG400004011 targets
Solanum tuberosum, PlantRegMap

Method: promoter motif matches that lie in conserved elements or pass the FunTFBS conservation filter

Targets with a functional binding site (FunTFBS) (34):
PGSC0003DMG400001119, PGSC0003DMG400001659, PGSC0003DMG400003561, PGSC0003DMG400004037, PGSC0003DMG400008360, PGSC0003DMG400011057, PGSC0003DMG400011184, PGSC0003DMG400012555, PGSC0003DMG400012562, PGSC0003DMG400014220, PGSC0003DMG400015226, PGSC0003DMG400015246, PGSC0003DMG400015406, PGSC0003DMG400016654, PGSC0003DMG400017116, PGSC0003DMG400017233, PGSC0003DMG400017255, PGSC0003DMG400017432, PGSC0003DMG400018866, PGSC0003DMG400020620, PGSC0003DMG400021105, PGSC0003DMG400023587, PGSC0003DMG400026226, PGSC0003DMG400028467, PGSC0003DMG400029337,
PGSC0003DMG400030957, PGSC0003DMG400031373, PGSC0003DMG400032778, PGSC0003DMG400037972, PGSC0003DMG400043564, PGSC0003DMG400044563, PGSC0003DMG400046293, PGSC0003DMG400046690, PGSC0003DMG401031196

Targets with a motif in a conserved element (160):
PGSC0003DMG400000047, PGSC0003DMG400000184, PGSC0003DMG400000334, PGSC0003DMG400000613, PGSC0003DMG400000750, PGSC0003DMG400000917, PGSC0003DMG400001252, PGSC0003DMG400001460, PGSC0003DMG400001549, PGSC0003DMG400001847, PGSC0003DMG400002504, PGSC0003DMG400002703, PGSC0003DMG400003003, PGSC0003DMG400003578, PGSC0003DMG400003641, PGSC0003DMG400003754, PGSC0003DMG400003761, PGSC0003DMG400004010, PGSC0003DMG400004062, PGSC0003DMG400004187, PGSC0003DMG400004684, PGSC0003DMG400005401, PGSC0003DMG400005620, PGSC0003DMG400005676, PGSC0003DMG400005725,
PGSC0003DMG400005773, PGSC0003DMG400006093, PGSC0003DMG400006128, PGSC0003DMG400006149, PGSC0003DMG400006224, PGSC0003DMG400006314, PGSC0003DMG400006578, PGSC0003DMG400007178, PGSC0003DMG400007188, PGSC0003DMG400007375, PGSC0003DMG400007536, PGSC0003DMG400007571, PGSC0003DMG400008014, PGSC0003DMG400008033, PGSC0003DMG400008248, PGSC0003DMG400008265, PGSC0003DMG400008442, PGSC0003DMG400008551, PGSC0003DMG400008660, PGSC0003DMG400008989, PGSC0003DMG400009112, PGSC0003DMG400009245, PGSC0003DMG400009349, PGSC0003DMG400009887, PGSC0003DMG400009975,
PGSC0003DMG400010363, PGSC0003DMG400010664, PGSC0003DMG400011249, PGSC0003DMG400011503, PGSC0003DMG400011508, PGSC0003DMG400011590, PGSC0003DMG400012342, PGSC0003DMG400012494, PGSC0003DMG400012577, PGSC0003DMG400012964, PGSC0003DMG400013461, PGSC0003DMG400014269, PGSC0003DMG400014459, PGSC0003DMG400015019, PGSC0003DMG400015196, PGSC0003DMG400015405, PGSC0003DMG400015419, PGSC0003DMG400015920, PGSC0003DMG400016284, PGSC0003DMG400016320, PGSC0003DMG400016459, PGSC0003DMG400016484, PGSC0003DMG400016594, PGSC0003DMG400016892, PGSC0003DMG400017453,
PGSC0003DMG400017541, PGSC0003DMG400017567, PGSC0003DMG400018247, PGSC0003DMG400018336, PGSC0003DMG400018360, PGSC0003DMG400018403, PGSC0003DMG400018515, PGSC0003DMG400018564, PGSC0003DMG400019299, PGSC0003DMG400019508, PGSC0003DMG400019959, PGSC0003DMG400020314, PGSC0003DMG400021414, PGSC0003DMG400021745, PGSC0003DMG400022241, PGSC0003DMG400022356, PGSC0003DMG400022414, PGSC0003DMG400022454, PGSC0003DMG400022731, PGSC0003DMG400022828, PGSC0003DMG400023163, PGSC0003DMG400023514, PGSC0003DMG400023546, PGSC0003DMG400023703, PGSC0003DMG400023779,
PGSC0003DMG400024491, PGSC0003DMG400024599, PGSC0003DMG400024632, PGSC0003DMG400024906, PGSC0003DMG400025160, PGSC0003DMG400025272, PGSC0003DMG400025463, PGSC0003DMG400026181, PGSC0003DMG400026281, PGSC0003DMG400026382, PGSC0003DMG400026479, PGSC0003DMG400026801, PGSC0003DMG400026938, PGSC0003DMG400027194, PGSC0003DMG400027276, PGSC0003DMG400027585, PGSC0003DMG400027630, PGSC0003DMG400027965, PGSC0003DMG400028167, PGSC0003DMG400028315, PGSC0003DMG400028418, PGSC0003DMG400028611, PGSC0003DMG400028700, PGSC0003DMG400029107, PGSC0003DMG400029591,
PGSC0003DMG400029706, PGSC0003DMG400029928, PGSC0003DMG400030308, PGSC0003DMG400030421, PGSC0003DMG400030440, PGSC0003DMG400030617, PGSC0003DMG400030684, PGSC0003DMG400030878, PGSC0003DMG400031081, PGSC0003DMG400031777, PGSC0003DMG400032108, PGSC0003DMG400033592, PGSC0003DMG400033696, PGSC0003DMG400035598, PGSC0003DMG400035870, PGSC0003DMG400036542, PGSC0003DMG400036565, PGSC0003DMG400037339, PGSC0003DMG400038366, PGSC0003DMG400041880, PGSC0003DMG400042481, PGSC0003DMG400043872, PGSC0003DMG400046804, PGSC0003DMG401005720, PGSC0003DMG401015315,
PGSC0003DMG401016434, PGSC0003DMG401018953, PGSC0003DMG401024882, PGSC0003DMG402001159, PGSC0003DMG402003286, PGSC0003DMG402006194, PGSC0003DMG402015901, PGSC0003DMG402019457, PGSC0003DMG403025764, RBCS
